Tetrahydrofolate biosynthesis in Geodermatophilus sabuli

Class: Cofactor biosynthesis. Proteins placed by automatic annotation (unreviewed entries).

Sub-pathway: 2-amino-4-hydroxy-6-hydroxymethyl-7,8-dihydropteridine diphosphate from 7,8-dihydroneopterin triphosphate
Step 3 of 4: dihydroneopterin aldolase (EC 4.1.2.25). Genes: SAMN06893097_105202 (A0A285ECJ8), folB (GCU56_22125, A0A7K3W6R9)
  7,8-dihydroneopterin = 6-hydroxymethyl-7,8-dihydropterin + glycolaldehyde [RHEA:10540]
Step 4 of 4: 2-amino-4-hydroxy-6-hydroxymethyldihydropteridine diphosphokinase (EC 2.7.6.3). Genes: SAMN06893097_105203 (A0A285EDE0), folK (GCU56_22130, A0A7K3W763)
  6-hydroxymethyl-7,8-dihydropterin + ATP = (7,8-dihydropterin-6-yl)methyl diphosphate + AMP + H(+) [RHEA:11412]

Sub-pathway: 7,8-dihydrofolate from 2-amino-4-hydroxy-6-hydroxymethyl-7,8-dihydropteridine diphosphate and 4-aminobenzoate
Step 1 of 2: dihydropteroate synthase (EC 2.5.1.15). Genes: SAMN06893097_106237 (A0A285EE74), SAMN06893097_105201 (A0A285EFP7)
  (7,8-dihydropterin-6-yl)methyl diphosphate + 4-aminobenzoate = 7,8-dihydropteroate + diphosphate [RHEA:19949]

Sub-pathway: 5,6,7,8-tetrahydrofolate from 7,8-dihydrofolate
Step 1 of 1: dihydrofolate reductase (EC 1.5.1.3). Genes: SAMN06893097_108281 (A0A285EFT3), GCU56_04930 (A0A7K3VXX3)
  (6S)-5,6,7,8-tetrahydrofolate + NADP(+) = 7,8-dihydrofolate + NADPH + H(+) [RHEA:15009]

Not placed at a step:
Other members. Genes: SAMN06893097_112120 (A0A285EKX7), folP (GCU56_14070, A0A7K3W484)
